Organism: Trinickia fusca. Proteins placed by automatic annotation (unreviewed entries).

Sub-pathway: L-seryl-tRNA(Sec) from L-serine and tRNA(Sec)
Step 1 of 1: serine--tRNA ligase (EC 6.1.1.11). Genes: serS (D7S89_06705, A0A494XLX2)
  tRNA(Sec) + L-serine + ATP = L-seryl-tRNA(Sec) + AMP + diphosphate + H(+) [RHEA:42580]
  tRNA(Ser) + L-serine + ATP = L-seryl-tRNA(Ser) + AMP + diphosphate + H(+) [RHEA:12292]

Sub-pathway: selenocysteinyl-tRNA(Sec) from L-seryl-tRNA(Sec) (bacterial route)
Step 1 of 1: L-seryl-tRNA(Sec) selenium transferase (EC 2.9.1.1). Genes: selA (D7S89_17530, A0A494X9T7)
  L-seryl-tRNA(Sec) + selenophosphate + H(+) = L-selenocysteinyl-tRNA(Sec) + phosphate [RHEA:22728]

Pathway: selenocysteinyl-tRNA(Sec) biosynthesis (aminoacyl-trna biosynthesis) in Trinickia fusca.
